Organism: Mimulus guttatus
Source: PlantRegMap
Method: promoter motif matches that lie in conserved elements or pass the FunTFBS conservation filter

Targets with a functional binding site (FunTFBS) (17):
Migut.B01204, Migut.B01735, Migut.D01179, Migut.D02322, Migut.F01118, Migut.G00647, Migut.G00697, Migut.G01168, Migut.H00852, Migut.J01195, Migut.J01206, Migut.K00578, Migut.K00650, Migut.K01390, Migut.M00765, Migut.N00030, Migut.O00350

Targets with a motif in a conserved element (209):
Migut.A00147, Migut.A00165, Migut.A00192, Migut.A00340, Migut.A00537, Migut.A00671, Migut.A01055, Migut.A01202, Migut.A01207, Migut.B00039, Migut.B00076, Migut.B00245, Migut.B00764, Migut.B00782, Migut.B01117, Migut.B01156, Migut.B01337, Migut.B01354, Migut.B01411, Migut.B01454, Migut.B01512, Migut.B01693, Migut.B01783, Migut.B01822, Migut.B01860,
Migut.C00213, Migut.C00380, Migut.C00699, Migut.C00980, Migut.C00981, Migut.D00009, Migut.D00136, Migut.D00591, Migut.D00592, Migut.D00658, Migut.D00708, Migut.D00838, Migut.D01071, Migut.D01108, Migut.D01260, Migut.D01367, Migut.D01379, Migut.D01400, Migut.D01421, Migut.D01432, Migut.D01433, Migut.D01478, Migut.D01829, Migut.D02368, Migut.D02375,
Migut.D02394, Migut.E00388, Migut.E00389, Migut.E00402, Migut.E00609, Migut.E00805, Migut.E00901, Migut.E00909, Migut.E01118, Migut.E01548, Migut.E01564, Migut.E01643, Migut.F00198, Migut.F00236, Migut.F00451, Migut.F00452, Migut.F00488, Migut.F00581, Migut.F00586, Migut.F00619, Migut.F00688, Migut.F00764, Migut.F00779, Migut.F00928, Migut.F01117,
Migut.F01119, Migut.F01238, Migut.F01259, Migut.F01313, Migut.F01698, Migut.F01722, Migut.F01919, Migut.F01992, Migut.G00167, Migut.G00268, Migut.G00344, Migut.G00526, Migut.G00527, Migut.G00598, Migut.G00622, Migut.G00806, Migut.G01110, Migut.G01329, Migut.H00002, Migut.H00079, Migut.H00102, Migut.H00220, Migut.H00349, Migut.H00361, Migut.H00515,
Migut.H00851, Migut.H00862, Migut.H00922, Migut.H01023, Migut.H01024, Migut.H01054, Migut.H01112, Migut.H01118, Migut.H01119, Migut.H01214, Migut.H01273, Migut.H01276, Migut.H01556, Migut.H01685, Migut.H01754, Migut.H02164, Migut.H02212, Migut.H02318, Migut.H02545, Migut.I00097, Migut.I00237, Migut.I00256, Migut.I00405, Migut.I00481, Migut.I00507,
Migut.I00882, Migut.I00891, Migut.I01184, Migut.J00154, Migut.J00386, Migut.J00412, Migut.J00724, Migut.J00750, Migut.J00788, Migut.J00949, Migut.J01156, Migut.J01207, Migut.J01374, Migut.J01443, Migut.J01449, Migut.J01590, Migut.J01662, Migut.J01788, Migut.K00083, Migut.K00212, Migut.K00325, Migut.K00376, Migut.K00471, Migut.K00549, Migut.K00762,
Migut.K01126, Migut.K01145, Migut.K01213, Migut.K01438, Migut.K01498, Migut.K01505, Migut.L00233, Migut.L00369, Migut.L00378, Migut.L00498, Migut.L00890, Migut.L01054, Migut.L01068, Migut.L01069, Migut.L01093, Migut.L01110, Migut.L01492, Migut.L01548, Migut.L01901, Migut.L01939, Migut.L01943, Migut.L01998, Migut.M00071, Migut.M00402, Migut.M00421,
Migut.M00643, Migut.M00648, Migut.M00652, Migut.M00668, Migut.M00776, Migut.M00905, Migut.M00943, Migut.M01053, Migut.M01334, Migut.M01922, Migut.N00150, Migut.N00434, Migut.N00568, Migut.N01150, Migut.N01339, Migut.N01718, Migut.N01958, Migut.N01993, Migut.N01995, Migut.N02059, Migut.N02231, Migut.N02461, Migut.N02717, Migut.N02965, Migut.N03207,
Migut.N03258, Migut.N03340, Migut.O00061, Migut.O00254, Migut.O00322, Migut.O00451, Migut.O00491, Migut.O00508, Migut.O00603

Regulon: Migut.G00106 targets
